RNA processing > organelle machinery > pre-mRNA splicing > plastidial RNA splicing > group-II intron splicing > RNA helicase (ISE2)
Utricularia gibba, MapMan bin assignment (PLAZA 5.0)

Identifier: 16.11.4.1.1.3
Parent bin: RNA processing > organelle machinery > pre-mRNA splicing > plastidial RNA splicing > group-II intron splicing

Genes assigned to this bin (1):
- unitig_22.g6484
